7-cyano-7-deazaguanine biosynthesis in Marinobacter persicus

Class: Purine metabolism. Proteins placed by automatic annotation (unreviewed entries).

Member: 6-carboxytetrahydropterin synthase (EC 4.1.2.50). Genes: SAMN05216429_103237 (A0A1I3S9K4)
  7,8-dihydroneopterin 3'-triphosphate + H2O = 6-carboxy-5,6,7,8-tetrahydropterin + triphosphate + acetaldehyde + 2 H(+) [RHEA:27966]
Member: 7-carboxy-7-deazaguanine synthase (EC 4.3.99.3). Genes: queE (SAMN05216429_107149, A0A1I3VB80)
  6-carboxy-5,6,7,8-tetrahydropterin + H(+) = 7-carboxy-7-carbaguanine + NH4(+) [RHEA:27974]
Member: 7-cyano-7-deazaguanine synthase (EC 6.3.4.20). Genes: queC (SAMN05216429_107148, A0A1I3V7A6)
  7-carboxy-7-carbaguanine + NH4(+) + 2 ATP = 7-cyano-7-carbaguanine + 2 AMP + 2 diphosphate + 2 H(+) [RHEA:27982]
